Reversible hydration of carbon dioxide

Organism: Drosophila melanogaster
Source: Reactome R-DME-1475029; GO: bicarbonate transport (GO:0015701)

Inferred computationally, by protein orthology, from the curated human pathway; names of forms and residue numbers follow that pathway's proteins.

PMID: 16679072, 19879980, 9336012, 20541618, 11875253

Part of: Metabolism

Steps (the source gives no order; links and order are inferred where one step's product is used by another):

(1) Carbonic anhydrase hydrates carbon dioxide (cytosol)
CO2 + H2O => HCO3- + H+
Takes place in: cytosol
Catalyst: CA1,2,3,7,13:Zinc, carbonate dehydratase activity (EC 4.2.1.1)
Where:
  HCO3- = hydrogencarbonate
  CA1,2,3,7,13:Zinc = any of CA2:Zn2+, CA3:Zinc, CA7:Zinc, CA13:Zinc
  CA2:Zn2+ = complex of CAH1(2-260), Zn2+
  CA3:Zinc = complex of Homologues of CA3, Zn2+
  Homologues of CA3 = any of CAH1(2-260), CAH7(2-260)
  CA7:Zinc = complex of CAH2, Zn2+
  CA13:Zinc = complex of Homologues of CA13, Zn2+
  Homologues of CA13 = any of CAH1(1-262), CAH7(1-262)
PMID: 4994926, 17427958, 22001224, 21282642, 9635771, 2169869, 20578724, 1554744, 3080418, 120192, 8083199, 20493921, 9336012, 234739, 6819139, 8399223, 20349499, 6433979, 6407977
Follows, from another pathway: IDH3 complex decarboxylates isocitrate (in Citric acid cycle (TCA cycle)); OGDH dimer decarboxylates 2-OG (in Succinyl-CoA Biosynthesis)
Followed by: step 2

(2) Carbonic anhydrase dehydrates bicarbonate (cytosol)
HCO3- + H+ => CO2 + H2O
Takes place in: cytosol
Catalyst: CA1,2,3,7,13:Zinc, carbonate dehydratase activity (EC 4.2.1.1)
PMID: 4994926, 17427958, 21282642, 22001224, 9635771, 2169869, 20578724, 1554744, 3080418, 120192, 8083199, 20493921, 9336012, 234739, 6819139, 8399223, 20349499, 6433979, 6407977

(3) Carbonic anhydrase hydrates carbon dioxide (mitochondria)
CO2 + H2O => HCO3- + H+
Takes place in: mitochondrial matrix
Catalyst: CA5A,B:Zinc, carbonate dehydratase activity (EC 4.2.1.1)
Where:
  CA5A,B:Zinc = any of CA5A:Zinc, CA5B:Zinc
  CA5A:Zinc = complex of Homologues of CA5A, Zn2+
  Homologues of CA5A = any of CAH1(39-305), CAH7(39-305)
  CA5B:Zinc = complex of Homologues of CA5B, Zn2+
  Homologues of CA5B = any of CAH1(34-317), CAH7(34-317)
PMID: 14611844, 16302824, 9336012, 10409679, 8356065, 17761422
Follows, from another pathway: IDH3 complex decarboxylates isocitrate (in Citric acid cycle (TCA cycle)); OGDH dimer decarboxylates 2-OG (in Succinyl-CoA Biosynthesis)
Followed by: step 4

(4) Carbonic anhydrase dehydrates bicarbonate (mitochondria)
HCO3- + H+ => CO2 + H2O
Takes place in: mitochondrial matrix
Catalyst: CA5A,B:Zinc, carbonate dehydratase activity (EC 4.2.1.1)
PMID: 14611844, 16302824, 9336012, 10409679, 8356065, 17761422

Members (3): CAH1, CAH2, CAH7